Organism: Homo sapiens
Evidence: text mining, prediction, high-throughput screens or automatic expansion of pathway diagrams; not curated as such by hand

Text-mined or predicted regulation:
- Transcription factors without a cited paper, each regulates transcription of [this gene product]: ADNP, ASCL1, CUX1, E2F4, ETV1, HNF4G, KLF9, REST, RFX1, RXRA, ZKSCAN1, ZNF24, ZNF92 [ReMap, DoRothEA confidence D]; CEBPA, CTCF, EGR1, ESR1, ETS1, FOS, GATA3, MITF, STAT1, TFAP2C [PAZAR, DoRothEA confidence D]; HNF4A [PAZAR, ReMap, DoRothEA confidence B]

Intercellular roles and location: intracellular

Target: FAM222A
Identifier: Q5U5X8
Protein name: Protein FAM222A